Myo-inositol degradation into D-glucuronate in Suricata suricatta

Class: Polyol metabolism. Proteins placed by automatic annotation (unreviewed entries).

Sub-pathway: D-glucuronate from myo-inositol
Step 1 of 1: inositol oxygenase (EC 1.13.99.1). Genes: MIOX (A0A673UE22)
  myo-inositol + O2 = D-glucuronate + H2O + H(+) [RHEA:23696]
